Photosynthesis > CAM/C4 photosynthesis > NAD-dependent malate dehydrogenase
Aegilops tauschii, MapMan bin assignment (PLAZA 5.0)

Identifier: 1.4.2
Parent bin: Photosynthesis > CAM/C4 photosynthesis

Genes assigned to this bin (1):
- AET1Gv20403100
